One carbon pool by folate - Psychrobacillus sp. AK 1817
KEGG pathway psyh00670
Organism: Psychrobacillus sp. AK 1817 (Prokaryotes > Bacteria > Bacilli > Psychrobacillus)
Derived from the reference map by orthology, which does not show that the pathway is active here.
Class: Metabolism > Metabolism of cofactors and vitamins

## C1-unit interconversion, prokaryotes (module M00140, complete in this genome)
1. Tetrahydrofolate <=> 5,10-Methylenetetrahydrofolate. 5,10-Methylenetetrahydrofolate + Glycine + H2O <=> Tetrahydrofolate + L-Serine (R00945, EC 2.1.2.1). Catalysed by glycine hydroxymethyltransferase: D0S48_08680.
2. 5,10-Methylenetetrahydrofolate <=> 5,10-Methenyltetrahydrofolate. 5,10-Methylenetetrahydrofolate + NADP+ <=> 5,10-Methenyltetrahydrofolate + NADPH (R01220, EC 1.5.1.5). Catalysed by methylenetetrahydrofolate dehydrogenase (NADP+) / methenyltetrahydrofolate cyclohydrolase: folD (D0S48_01170).
3. 5,10-Methenyltetrahydrofolate <=> 10-Formyltetrahydrofolate. 5,10-Methenyltetrahydrofolate + H2O <=> 10-Formyltetrahydrofolate + H+ (R01655, EC 3.5.4.9). Catalysed by methylenetetrahydrofolate dehydrogenase (NADP+) / methenyltetrahydrofolate cyclohydrolase: folD.
4. 10-Formyltetrahydrofolate <=> Tetrahydrofolate. Tetrahydrofolate + Formate + ATP <=> ADP + Orthophosphate + 10-Formyltetrahydrofolate (R00943, EC 6.3.4.3). Catalysed by formate--tetrahydrofolate ligase: D0S48_03120.

## Further reactions
  L-Cystathionine => L-Cysteine. L-Cystathionine + H2O <=> L-Cysteine + Ammonia + 2-Oxobutanoate (R01001, EC 4.4.1.1). Catalysed by cystathionine gamma-lyase / homocysteine desulfhydrase: D0S48_17720.
  L-Methionine => S-Adenosyl-L-methionine. Orthophosphate + Diphosphate + S-Adenosyl-L-methionine <=> ATP + L-Methionine + H2O (R00177, EC 2.5.1.6). Catalysed by S-adenosylmethionine synthetase: D0S48_19185.
  Tetrahydrofolate <=> 5,10-Methylenetetrahydrofolate. [Protein]-S8-aminomethyldihydrolipoyllysine + Tetrahydrofolate <=> Dihydrolipoylprotein + 5,10-Methylenetetrahydrofolate + Ammonia (R04125, EC 2.1.2.10). Catalysed by glycine cleavage system T protein (aminomethyltransferase): gcvT (D0S48_01065).
  5,10-Methylenetetrahydrofolate <=> Dihydrofolate. dUMP + 5,10-Methylenetetrahydrofolate <=> Dihydrofolate + dTMP (R02101, EC 2.1.1.45). Catalysed by thymidylate synthase: D0S48_03055.
  Dihydrofolate <=> Tetrahydrofolate. Tetrahydrofolate + NAD+ <=> Dihydrofolate + NADH + H+ (R00936, EC 1.5.1.3). Catalysed by dihydrofolate reductase: D0S48_03050.
  Dihydrofolate <=> Tetrahydrofolate. Tetrahydrofolate + NADP+ <=> Dihydrofolate + NADPH + H+ (R00939, EC 1.5.1.3). Catalysed by dihydrofolate reductase: D0S48_03050.
  5,10-Methenyltetrahydrofolate => Folinic acid. Folinic acid <=> 5,10-Methenyltetrahydrofolate + H2O (R02300, EC 2.1.2.10). Catalysed by glycine cleavage system T protein (aminomethyltransferase): gcvT.
  Folinic acid => 5,10-Methenyltetrahydrofolate. ATP + Folinic acid + H+ <=> ADP + Orthophosphate + 5,10-Methenyltetrahydrofolate (R02301, EC 6.3.3.2). Catalysed by 5-formyltetrahydrofolate cyclo-ligase: D0S48_00980.
  5,10-Methenyltetrahydrofolate => Tetrahydrofolate. 5'-Phosphoribosylglycinamide + 5,10-Methenyltetrahydrofolate + H2O <=> 5'-Phosphoribosyl-N-formylglycinamide + Tetrahydrofolate (R04326, EC 2.1.2.2). Catalysed by phosphoribosylglycinamide formyltransferase 1: D0S48_16255.
  10-Formyltetrahydrofolate => Tetrahydrofolate. 10-Formyltetrahydrofolate + H2O <=> Formate + Tetrahydrofolate (R00944, EC 3.5.1.10). Catalysed by formyltetrahydrofolate deformylase: purU (D0S48_15695).
  10-Formyltetrahydrofolate <=> Tetrahydrofolate. 10-Formyltetrahydrofolate + 5'-Phosphoribosylglycinamide <=> Tetrahydrofolate + 5'-Phosphoribosyl-N-formylglycinamide (R04325, EC 2.1.2.2). Catalysed by phosphoribosylglycinamide formyltransferase 1: D0S48_16255.
  10-Formyltetrahydrofolate <=> Tetrahydrofolate. 10-Formyltetrahydrofolate + 1-(5'-Phosphoribosyl)-5-amino-4-imidazolecarboxamide <=> Tetrahydrofolate + 1-(5'-Phosphoribosyl)-5-formamido-4-imidazolecarboxamide (R04560, EC 2.1.2.3). Catalysed by phosphoribosylaminoimidazolecarboxamide formyltransferase / IMP cyclohydrolase: purH (D0S48_16260).
  Folate => Tetrahydrofolate. Tetrahydrofolate + 2 NAD+ <=> Folate + 2 NADH + 2 H+ (R00937, EC 1.5.1.3). Catalysed by dihydrofolate reductase: D0S48_03050.
  Folate => Tetrahydrofolate. Tetrahydrofolate + 2 NADP+ <=> Folate + 2 NADPH + 2 H+ (R00940, EC 1.5.1.3). Catalysed by dihydrofolate reductase: D0S48_03050.
  Folate <=> Dihydrofolate. Dihydrofolate + NAD+ <=> Folate + NADH + H+ (R02235, EC 1.5.1.3). Catalysed by dihydrofolate reductase: D0S48_03050.
  Folate <=> Dihydrofolate. Dihydrofolate + NADP+ <=> Folate + NADPH + H+ (R02236, EC 1.5.1.3). Catalysed by dihydrofolate reductase: D0S48_03050.

## Other genes on the map
  D0S48_01070: aminomethyl-transferring glycine dehydrogenase subunit GcvPA [K00282; EC 1.4.4.2]
  D0S48_01075: glycine dehydrogenase subunit 2 [K00283; EC 1.4.4.2]
  lpdA (D0S48_01245): dihydrolipoyl dehydrogenase [K00382; EC 1.8.1.4]
  D0S48_01870: dihydrolipoamide dehydrogenase [K00382; EC 1.8.1.4]
  lpdA (D0S48_06270): dihydrolipoyl dehydrogenase [K00382; EC 1.8.1.4]
  gcvH (D0S48_18635): glycine cleavage system H protein [K02437]

## Modules complete in this genome
  C1-unit interconversion, prokaryotes (M00140)
  Glycine cleavage system (M00621)
